Organism: Mus musculus (translated from human by orthology)

Regulation collected from pathway and interaction resources:
Foxp3 (Forkhead box protein P3) regulates transcription of [this gene product] [HTRIdb; PMID 20554955]

Target: Gtpbp8
Identifier: Q9CY28
Protein name: GTP-binding protein 8